Tricarboxylic acid cycle in Stecheria intestinalis

Class: Carbohydrate metabolism. Proteins placed by automatic annotation (unreviewed entries).

Sub-pathway: isocitrate from oxaloacetate
Step 1 of 2: citrate synthase (unknown stereospecificity) (EC 2.3.3.16); citrate (Si)-synthase (EC 2.3.3.1). Genes: FYJ51_12665 (A0A7X2NUJ4)
  oxaloacetate + acetyl-CoA + H2O = citrate + CoA + H(+) [RHEA:16845]

Not placed at a step:
Other members. Genes: FYJ51_12650 (A0A7X2NUE8)
